A6IBB3
Organism: Rattus norvegicus (translated from human by orthology)
Identifier: A6IBB3

Regulation collected from pathway and interaction resources:
Binding partners, no direction known: Eif4a3 [HINT, HPRD, HuRI, IntAct, SPIKE; PMID 35271311, 16189514, 32296183]